AGORA2 Bacillus vallismortis DV1 F 3: Ubiquinone and other terpenoid-quinone biosynthesis
Organism: Bacillus vallismortis DV1 F 3
8 reactions and 9 genes.

1. S-adenosylmethione:2-demthylmenaquinone methyltransferase (menaquinone 8) (AMMQT8r)
   2-Demethylmenaquinone 8 + S-Adenosyl-L-methionine <=> S-Adenosyl-L-homocysteine + H+ + Menaquinone 8  (cytosol)
   Genes: 1051502.3.3136.peg

2. isochorismate synthase (ICHORS), EC 5.4.99.6
   chorismate <=> Isochorismate  (cytosol)
   Genes: 1051502.3.2030.peg

3. 2-succinyl-5-enolpyruvyl-6-hydroxy-3-cyclohexene-1-carboxylic-acid synthase (SEPHCHS), EC 2.2.1.9
   2-Oxoglutarate + H+ + Isochorismate => 2-Succinyl-5-enolpyruvyl-6-hydroxy-3-cyclohexene-1-carboxylate + CO2  (cytosol)
   Genes: 1051502.3.2031.peg

4. 2-succinyl-6-hydroxy-2,4-cyclohexadiene-1-carboxylate synthase (SHCHCS3), EC 4.2.99.20
   2-Succinyl-5-enolpyruvyl-6-hydroxy-3-cyclohexene-1-carboxylate => 2-Succinyl-6-hydroxy-2,4-cyclohexadiene-1-carboxylate + Pyruvate  (cytosol)
   Genes: 1051502.3.2032.peg or 1051502.3.2033.peg

5. O-succinylbenzoate-CoA synthase (SUCBZS), EC 4.2.1.-
   2-Succinyl-6-hydroxy-2,4-cyclohexadiene-1-carboxylate => H2O + o-Succinylbenzoate  (cytosol)
   Genes: 1051502.3.2036.peg

6. o-succinylbenzoate-CoA ligase (SUCBZL), EC 6.2.1.26
   ATP + CoA + o-Succinylbenzoate => AMP + Diphosphate + O-Succinylbenzoyl-CoA  (cytosol)
   Genes: 1051502.3.2035.peg

7. 1,4-dihydroxy-2-naphthoyl-CoA synthase (DHNAS)
   H+ + O-Succinylbenzoyl-CoA => 1,4-Dihydroxy-2-naphthoyl-CoA + H2O  (cytosol)
   Genes: 1051502.3.peg.2034

8. naphthoate synthase (NPHS), EC 4.1.3.36
   O-Succinylbenzoyl-CoA => CoA + 1,4-Dihydroxy-2-naphthoate  (cytosol)
   Genes: 1051502.3.2034.peg